A KEGG organism pathway
Organism: Simiaoa sunii (Prokaryotes > Bacteria > Clostridia > Simiaoa)
Projected from a reference pathway through KEGG orthologs, so not all of it need apply to this organism.

Genes
H9Q77_07870: endonuclease III [K10773; EC 3.2.2.-, 4.2.99.18]
H9Q77_06920: uracil-DNA glycosylase [K03648; EC 3.2.2.27]
mutY (H9Q77_04935): A/G-specific adenine glycosylase [K03575; EC 3.2.2.31]
H9Q77_03180: uracil-DNA glycosylase family protein [K21929; EC 3.2.2.27]
xth (H9Q77_03770): exodeoxyribonuclease III [K01142; EC 3.1.11.2]
H9Q77_06530: deoxyribonuclease IV [K01151; EC 3.1.21.2]
polA (H9Q77_07015): DNA polymerase I [K02335; EC 2.7.7.7]
recJ (H9Q77_09860): single-stranded-DNA-specific exonuclease RecJ [K07462; EC 3.1.-.-]
ligA (H9Q77_08905): NAD-dependent DNA ligase LigA [K01972; EC 6.5.1.2]

This pathway is Base excision repair - Simiaoa sunii.
KEGG pathway ssun03410
Class: Genetic Information Processing > Replication and repair

Base excision repair (BER) is the predominant DNA damage repair pathway for the processing of small base lesions, derived from oxidation and alkylation damages. BER is normally defined as DNA repair initiated by lesion-specific DNA glycosylases and completed by either of the two sub-pathways: short-patch BER where only one nucleotide is replaced and long-patch BER where 2-13 nucleotides are replaced. Each sub-pathway of BER relies on the formation of protein complexes that assemble at the site of the DNA lesion and facilitate repair in a coordinated fashion. This process of complex formation appears to provide an increase in specificity and efficiency to the BER pathway, thereby facilitating the maintenance of genome integrity by preventing the accumulation of highly toxic repair intermediates.
